Glycolysis in Spermophilus dauricus

Class: Carbohydrate degradation. Proteins placed by automatic annotation (unreviewed entries).

Sub-pathway: D-glyceraldehyde 3-phosphate and glycerone phosphate from D-glucose
Step 1 of 4: hexokinase (EC 2.7.1.1); glucokinase (EC 2.7.1.2). Genes: ENSSDAG00000014467.1 (A0A8C9Q1A0), ENSSDAG00000014300.1 (A0A8C9Q3I6)
  D-glucose + ATP = D-glucose 6-phosphate + ADP + H(+) [RHEA:17825]
  a D-hexose + ATP = a D-hexose 6-phosphate + ADP + H(+) [RHEA:22740]
Step 1 of 4: hexokinase (EC 2.7.1.1); glucokinase (EC 2.7.1.2). Genes: ENSSDAG00000003226.1 (A0A8C9P528), ENSSDAG00000002826.1 (A0A8C9P6W2)
  D-glucose + ATP = D-glucose 6-phosphate + ADP + H(+) [RHEA:17825]
  a D-hexose + ATP = a D-hexose 6-phosphate + ADP + H(+) [RHEA:22740]
  D-fructose + ATP = D-fructose 6-phosphate + ADP + H(+) [RHEA:16125]
Step 1 of 4: hexokinase (EC 2.7.1.1); glucokinase (EC 2.7.1.2); mannokinase (EC 2.7.1.7). Genes: ENSSDAG00000015099.1 (A0A8C9Q482)
  D-glucose + ATP = D-glucose 6-phosphate + ADP + H(+) [RHEA:17825]
  a D-hexose + ATP = a D-hexose 6-phosphate + ADP + H(+) [RHEA:22740]
  D-fructose + ATP = D-fructose 6-phosphate + ADP + H(+) [RHEA:16125]
  D-mannose + ATP = D-mannose 6-phosphate + ADP + H(+) [RHEA:11028]
Step 2 of 4: glucose-6-phosphate isomerase (EC 5.3.1.9). Genes: pgi (A0A8C9PJ72)
  alpha-D-glucose 6-phosphate = beta-D-fructose 6-phosphate [RHEA:11816]
Step 3 of 4: 6-phosphofructokinase (EC 2.7.1.11). Genes: ENSSDAG00000012954.1 (A0A8C9PW71), ENSSDAG00000015714.1 (A0A8C9PYK3), ENSSDAG00000024938.1 (A0A8C9UWG6)
  beta-D-fructose 6-phosphate + ATP = beta-D-fructose 1,6-bisphosphate + ADP + H(+) [RHEA:16109]
Step 4 of 4: fructose-bisphosphate aldolase (EC 4.1.2.13). Genes: ENSSDAG00000007499.1 (A0A8C9PJD6), ENSSDAG00000008015.1 (A0A8C9PK03), ENSSDAG00000010479.1 (A0A8C9UNZ0)
  beta-D-fructose 1,6-bisphosphate = D-glyceraldehyde 3-phosphate + dihydroxyacetone phosphate [RHEA:14729]

Sub-pathway: D-glyceraldehyde 3-phosphate from glycerone phosphate
Step 1 of 1: triose-phosphate isomerase (EC 5.3.1.1); methylglyoxal synthase (EC 4.2.3.3). Genes: ENSSDAG00000016949.1 (A0A8C9Q7X0)
  D-glyceraldehyde 3-phosphate = dihydroxyacetone phosphate [RHEA:18585]
  dihydroxyacetone phosphate = methylglyoxal + phosphate [RHEA:17937]

Sub-pathway: pyruvate from D-glyceraldehyde 3-phosphate
Step 1 of 5: glyceraldehyde-3-phosphate dehydrogenase (phosphorylating) (EC 1.2.1.12); glyceraldehyde-3-phosphate dehydrogenase (NAD(P)(+)) (phosphorylating) (EC 1.2.1.59). Genes: ENSSDAG00000015558.1 (A0A8C9Q1X2)
  D-glyceraldehyde 3-phosphate + phosphate + NAD(+) = (2R)-3-phospho-glyceroyl phosphate + NADH + H(+) [RHEA:10300]
  S-nitroso-L-cysteinyl-[GAPDH] + L-cysteinyl-[protein] = L-cysteinyl-[GAPDH] + S-nitroso-L-cysteinyl-[protein] [RHEA:66684]
Step 2 of 5: phosphoglycerate kinase (EC 2.7.2.3). Genes: ENSSDAG00000006500.1 (A0A8C9PCS3), ENSSDAG00000006543.1 (A0A8C9PGI9), ENSSDAG00000006514.1 (A0A8C9PGR3), ENSSDAG00000015322.1 (A0A8C9Q245)
  (2R)-3-phosphoglycerate + ATP = (2R)-3-phospho-glyceroyl phosphate + ADP [RHEA:14801]
Step 2 of 5: phosphoglycerate kinase (EC 2.7.2.3); non-specific serine/threonine protein kinase (EC 2.7.11.1). Genes: ENSSDAG00000004495.1 (A0A8C9PAZ3)
  (2R)-3-phosphoglycerate + ATP = (2R)-3-phospho-glyceroyl phosphate + ADP [RHEA:14801]
  L-seryl-[protein] + ATP = O-phospho-L-seryl-[protein] + ADP + H(+) [RHEA:17989]
Step 4 of 5: phosphopyruvate hydratase (EC 4.2.1.11). Genes: ENSSDAG00000003935.1 (A0A8C9P9A0), ENSSDAG00000020249.1 (A0A8C9QHA4), ENSSDAG00000022897.1 (A0A8C9QHU3), ENSSDAG00000001786.1 (A0A8C9UJC0)
  (2R)-2-phosphoglycerate = phosphoenolpyruvate + H2O [RHEA:10164]
Step 5 of 5: pyruvate kinase (EC 2.7.1.40); non-specific protein-tyrosine kinase (EC 2.7.10.2); non-specific serine/threonine protein kinase (EC 2.7.11.1). Genes: ENSSDAG00000022603.1 (A0A8C9QQV6), ENSSDAG00000023537.1 (A0A8C9QR84)
  pyruvate + ATP = phosphoenolpyruvate + ADP + H(+) [RHEA:18157]
  L-tyrosyl-[protein] + ATP = O-phospho-L-tyrosyl-[protein] + ADP + H(+) [RHEA:10596]
  L-threonyl-[protein] + ATP = O-phospho-L-threonyl-[protein] + ADP + H(+) [RHEA:46608]
Step 5 of 5: pyruvate kinase (EC 2.7.1.40); non-specific serine/threonine protein kinase (EC 2.7.11.1); non-specific protein-tyrosine kinase (EC 2.7.10.2). Genes: ENSSDAG00000022603.1 (A0A8C9QIJ9)
  pyruvate + ATP = phosphoenolpyruvate + ADP + H(+) [RHEA:18157]
  L-threonyl-[protein] + ATP = O-phospho-L-threonyl-[protein] + ADP + H(+) [RHEA:46608]
  L-tyrosyl-[protein] + ATP = O-phospho-L-tyrosyl-[protein] + ADP + H(+) [RHEA:10596]

Not placed at a step:
Other members. Genes: ENSSDAG00000016992.1 (A0A8C9Q8J4)
